Organism: Vagococcus acidifermentans. Proteins placed by automatic annotation (unreviewed entries).

Sub-pathway: FMN from riboflavin (ATP route)
Step 1 of 1: riboflavin kinase (EC 2.7.1.26); FAD synthase (EC 2.7.7.2). Genes: CBF27_02495 (A0A430B0B5)
  riboflavin + ATP = FMN + ADP + H(+) [RHEA:14357]
  FMN + ATP + H(+) = FAD + diphosphate [RHEA:17237]

Pathway: FMN biosynthesis (cofactor biosynthesis) in Vagococcus acidifermentans.
